One subsystem of Gemmobacter-aquarius (paromita98/RECONSTRUCTION-OF-GENOME-SCALE-METABOLIC-MODEL), a genome-scale metabolic model of Paragemmobacter aquarius: 15 reactions and 4 genes.

1. ATP:2'-deoxy-5-hydroxymethylcytidine-5'-diphosphate phosphotransferase, EC 2.7.4.6
   ATP + 2'-Deoxy-5-hydroxymethylcytidine-5'-diphosphate <=> ADP + 2'-Deoxy-5-hydroxymethylcytidine-5'-triphosphate  (cytosol)
   Genes: NZ_CP028918_1_1861763_1861344
   KEGG R00139; MetaNetX MNXR106405

2. ATP:UDP phosphotransferase, EC 2.7.4.6
   ATP + UDP <=> ADP + UTP  (cytosol)
   Genes: NZ_CP028918_1_1861763_1861344
   KEGG R00156; MetaNetX MNXR101935

3. ATP:GDP phosphotransferase, EC 2.7.4.6
   ATP + GDP <=> ADP + GTP  (cytosol)
   Genes: NZ_CP028918_1_1861763_1861344
   KEGG R00330; MetaNetX MNXR96119

4. ATP:nucleoside-diphosphate phosphotransferase, EC 2.7.4.6
   ATP + NDP <=> ADP + NTP  (cytosol)
   Genes: NZ_CP028918_1_1861763_1861344
   KEGG R00331; MetaNetX MNXR106478

5. ATP:CDP phosphotransferase, EC 2.7.4.6
   ATP + CDP <=> ADP + CTP  (cytosol)
   Genes: NZ_CP028918_1_1861763_1861344
   KEGG R00570; MetaNetX MNXR101936

6. ATP:IDP phosphotransferase, EC 2.7.4.6
   ATP + IDP <=> ADP + ITP  (cytosol)
   Genes: NZ_CP028918_1_1861763_1861344
   KEGG R00722; MetaNetX MNXR101941

7. ATP:dAMP phosphotransferase, EC 2.7.4.3
   H+ + ATP + dAMP <=> ADP + dADP  (cytosol)
   Genes: NZ_CP028918_1_3218679_3218041 or NZ_CP028918_1_424980_425615
   KEGG R01547; MetaNetX MNXR96117

8. ATP:dADP phosphotransferase, EC 2.7.4.6
   ATP + dADP <=> ADP + dATP  (cytosol)
   Genes: NZ_CP028918_1_1861763_1861344
   KEGG R01137; MetaNetX MNXR101940

9. ATP:(d)GMP phosphotransferase, EC 2.7.4.8
   H+ + ATP + dGMP <=> ADP + dGDP  (cytosol)
   Genes: NZ_CP028918_1_1894232_1893621
   KEGG R02090; MetaNetX MNXR97320

10. ATP:dGDP phosphotransferase, EC 2.7.4.6
   ATP + dGDP <=> ADP + dGTP  (cytosol)
   Genes: NZ_CP028918_1_1861763_1861344
   KEGG R01857; MetaNetX MNXR96118

11. ATP:dTMP phosphotransferase, EC 2.7.4.12, 2.7.4.13, 2.7.4.9
   H+ + ATP + dTMP <=> ADP + dTDP  (cytosol)
   KEGG R02094; MetaNetX MNXR97804

12. ATP:dTDP phosphotransferase, EC 2.7.4.6
   ATP + dTDP <=> ADP + TTP  (cytosol)
   Genes: NZ_CP028918_1_1861763_1861344
   KEGG R02093; MetaNetX MNXR101937

13. ATP:dCDP phosphotransferase, EC 2.7.4.6
   ATP + dCDP <=> ADP + dCTP  (cytosol)
   Genes: NZ_CP028918_1_1861763_1861344
   KEGG R02326; MetaNetX MNXR101939

14. ATP:dUDP phosphotransferase, EC 2.7.4.6
   ATP + dUDP <=> ADP + dUTP  (cytosol)
   Genes: NZ_CP028918_1_1861763_1861344
   KEGG R02331; MetaNetX MNXR101938

15. ATP:dIDP phosphotransferase, EC 2.7.4.6
   ATP + dIDP <=> ADP + dITP  (cytosol)
   Genes: NZ_CP028918_1_1861763_1861344
   KEGG R03530; MetaNetX MNXR101934

Genes: NZ_CP028918_1_1861763_1861344, NZ_CP028918_1_3218679_3218041, NZ_CP028918_1_424980_425615, NZ_CP028918_1_1894232_1893621

Subsystem: purine deoxyribonucleosides salvage